MapMan bin: Protein biosynthesis > organelle machinery > mitochondrial ribosome > large ribosomal subunit proteome > component mtRPL30
Species: Lotus japonicus
Database: MapMan bin assignment (PLAZA 5.0)
Identifier: 17.7.1.1.27
Parent bin: Protein biosynthesis > organelle machinery > mitochondrial ribosome > large ribosomal subunit proteome

Genes assigned to this bin (5):
- LjContig00564g0000485
- LjContig00564g0020145
- LjContig00564g0024160
- LjContig00564g0024311
- Lj2g0010759
